One subsystem of EMBL GEMs Microbacterium resistens NBRC 103078, a genome-scale metabolic model of Microbacterium resistens NBRC 103078: 19 reactions and 14 genes.
The model file names no subsystems; reactions are grouped by the subsystem or pathway that their identifiers have in BiGG, VMH, KEGG or MetaCyc, so a group may be only a fragment of its pathway.

- H2O + (S)-3-Hydroxyisobutyryl-CoA -> CoA + H+ + 3-Hydroxy-2-methylpropanoate in the cytosol. 3-hydroxyisobutyryl-CoA hydrolase (EC 3.1.2.4), no gene assigned.
- NAD+ + 3-Hydroxy-2-methylpropanoate -> H+ + NADH + (S)-Methylmalonate semialdehyde in the cytosol. 3-hydroxyisobutyrate dehydrogenase (EC 1.1.1.35), encoded by WP_067242519.1.
- H+ + 2 Pyruvate -> (S)-2-Acetolactate + CO2 in the cytosol. Acetolactate synthase (EC 2.2.1.6), encoded by K8F61_RS06580 [WP_067245747_1] and ilvN [WP_067245751_1].
- (R)-2,3-Dihydroxy-3-methylbutanoate + NADP+ <-> (S)-2-Acetolactate + H+ + NADPH in the cytosol. Ketol-acid reductoisomerase (2,3-dihydroxy-3-methylbutanoate) (EC 1.1.1.86), encoded by WP_067245754.1.
- O2 + 2 Isobutyryl-CoA -> 2 H2O + 2 2-Methylprop-2-enoyl-CoA in the cytosol. Acyl CoA dehydrogenase  isobutyryl CoA (EC 1.3.99.2), encoded by WP_067246369.1.
- (R)-2,3-Dihydroxy-3-methylbutanoate -> 3-Methyl-2-oxobutanoate + H2O in the cytosol. Dihydroxy-acid dehydratase (2,3-dihydroxy-3-methylbutanoate) (EC 4.2.1.9), encoded by ilvD [WP_067245744_1].
- 3-Methyl-2-oxobutanoate + Acetyl-CoA + H2O -> 3-Carboxy-3-hydroxy-4-methylpentanoate + CoA + H+ in the cytosol. 2-isopropylmalate synthase (EC 2.3.3.13), encoded by leuA [WP_067242651_1] or WP_084344804.1.
- 2-Isopropylmaleate + H2O <-> 3-Carboxy-3-hydroxy-4-methylpentanoate in the cytosol. 2-isopropylmalate hydratase (EC 4.2.1.33), encoded by leuC [WP_067244435_1] and leuD [WP_067244437_1].
- H2O + NAD+ + L-Valine <-> 3-Methyl-2-oxobutanoate + H+ + NADH + Ammonium in the cytosol. Valine dehydrogenase (EC 1.4.1.23, 1.4.1.9), encoded by WP_067243688.1.
- 2-Oxoglutarate + L-Valine <-> 3-Methyl-2-oxobutanoate + L-Glutamate in the cytosol. Valine transaminase (EC 2.6.1.6), encoded by WP_067245787.1.
- 2-Oxoglutarate + L-Isoleucine <-> (S)-3-Methyl-2-oxopentanoate + L-Glutamate in the cytosol. Isoleucine transaminase (EC 2.6.1.42), encoded by WP_067245787.1.
- 2-Oxoglutarate + L-Leucine <-> 4-Methyl-2-oxopentanoate + L-Glutamate in the cytosol. Leucine transaminase (EC 2.6.1.67), encoded by WP_067245787.1.
- H2O + L-Leucine + NAD+ <-> 4-Methyl-2-oxopentanoate + H+ + NADH + Ammonium in the cytosol. L leucine dehydrogenase (EC 1.4.1.9), encoded by WP_067243688.1.
- 3-Carboxy-2-hydroxy-4-methylpentanoate + NAD+ -> 3-Carboxy-4-methyl-2-oxopentanoate + H+ + NADH in the cytosol. 3-isopropylmalate dehydrogenase (EC 1.1.1.85), encoded by WP_067245784.1.
- 3-Carboxy-4-methyl-2-oxopentanoate + H+ -> 4-Methyl-2-oxopentanoate + CO2 in the cytosol. 2-Oxo-4-methyl-3-carboxypentanoate decarboxylation (EC 1.1.1.85), spontaneous (no gene).
- 3-Carboxy-2-hydroxy-4-methylpentanoate <-> 2-Isopropylmaleate + H2O in the cytosol. 3-isopropylmalate dehydratase (EC 4.2.1.33), encoded by leuC [WP_067244435_1] and leuD [WP_067244437_1].
- L-Threonine -> 2-Oxobutanoate + Ammonium in the cytosol. L-threonine deaminase (EC 4.3.1.19), encoded by WP_084344481.1.
- 2-Oxobutanoate + H+ + Pyruvate -> (S)-2-Aceto-2-hydroxybutanoate + CO2 in the cytosol. 2-aceto-2-hydroxybutanoate synthase (EC 2.2.1.6), no gene assigned.
- (S)-2-Aceto-2-hydroxybutanoate + H+ + NADPH <-> (R)-2,3-Dihydroxy-3-methylpentanoate + NADP+ in the cytosol. Ketol-acid reductoisomerase (2-Acetolactate) (EC 1.1.1.86), encoded by WP_067245754.1.

Genes: K8F61_RS06580, ilvN, WP_067246369.1, ilvD, WP_067242519.1, WP_067245787.1, WP_067245784.1, leuC, leuD, leuA, WP_084344804.1, WP_067245754.1, WP_067243688.1, WP_084344481.1

Subsystem: Valine, leucine, and isoleucine metabolism